DTTP biosynthesis in Rickettsia montanensis str. OSU 85-930

Class: Pyrimidine metabolism. Proteins placed by automatic annotation (unreviewed entries).

Member: thymidylate synthase (FAD) (EC 2.1.1.148). Genes: thyX (MCI_06210, H8KD56)
  dUMP + (6R)-5,10-methylene-5,6,7,8-tetrahydrofolate + NADPH + H(+) = dTMP + (6S)-5,6,7,8-tetrahydrofolate + NADP(+) [RHEA:29043]
